Organism: Saccharolobus solfataricus P2, genome GCF_000007005.1 (Crenarchaeota); 7 of 16 orthologous groups of one pathway present.

- RsmA, 16S rRNA A1518 and A1519 N6-dimethyltransferase RsmA/KsgA/DIM1 (COG0030; EC 2.1.1.182): SSO_RS03730 (WP_231918321.1, 197 aa)
  adenosine(1518)/adenosine(1519) in 16S rRNA + 4 S-adenosyl-L-methionine = N(6)-dimethyladenosine(1518)/N(6)-dimethyladenosine(1519) in 16S rRNA + 4 S-adenosyl-L-homocysteine + 4 H(+)
- RsmB, 16S rRNA C967 or C1407 C5-methylase, RsmB/RsmF family (COG0144; EC 2.1.1.176): SSO_RS00590 (WP_009988945.1, 368 aa), SSO_RS01245 (WP_009990515.1, 339 aa), SSO_RS01845 (WP_173645074.1, 342 aa)
  cytidine(967) in 16S rRNA + S-adenosyl-L-methionine = 5-methylcytidine(967) in 16S rRNA + S-adenosyl-L-homocysteine + H(+)
- RsmC, 16S rRNA G1207 or 23S rRNA G1835 methylase RsmC/RlmG (COG2813; EC 2.1.1.172;EC 2.1.1.174): SSO_RS01960 (WP_009988805.1, 186 aa)
  guanosine(1207) in 16S rRNA + S-adenosyl-L-methionine = N(2)-methylguanosine(1207) in 16S rRNA + S-adenosyl-L-homocysteine + H(+); guanosine(1835) in 23S rRNA + S-adenosyl-L-methionine = N(2)-methylguanosine(1835) in 23S rRNA + S-adenosyl-L-homocysteine + H(+)
- IMP4, rRNA maturation protein Rpf1 (COG2136): SSO_RS03650 (WP_010923055.1, 170 aa)
- Nop10, rRNA maturation protein Nop10 (COG2260): SSO_RS05215 (WP_009989170.1, 56 aa)
- Tsr3, rRNA processing protein Tsr3, pseudoU aminocarboxypropyltransferase (COG2042; EC 2.5.1.-): SSO_RS02800 (WP_009991056.1, 166 aa)
- GAR1, rRNA processing protein Gar1 (COG3277): SSO_RS04700 (WP_009992382.1, 90 aa)
Not found in this genome: RsmD (COG0742), RsmE (COG1385), RsmG (COG0357), RmsH (COG0275), RsmI (COG0313), RimM (COG0806), RsuA (COG1187), YbeY (COG0319), RlmE (COG0293)

Pathway or system: 16S rRNA modification.
